Pathway: Protein export - Bergeyella porcorum
KEGG pathway bpor03060
Organism: Bergeyella porcorum (Prokaryotes > Bacteria > Bacteroidota > Bergeyella)
Derived from the reference map by orthology, which does not show that the pathway is active here.
Class: Genetic Information Processing > Folding, sorting and degradation

## Genes
  secY (BPO_1858): protein translocase subunit secY/sec61 alpha [K03076]
  secE (BPO_0902): preprotein translocase subunit SecE [K03073]
  secG (BPO_0677): preprotein translocase subunit SecG [K03075]
  secDF (BPO_0111): protein translocase subunit SecDF [K12257]
  yajC (BPO_1985): preprotein translocase subunit YajC [K03210]
  BPO_2342: YidC/Oxa1 family membrane protein insertase [K03217]
  BPO_0424: signal recognition particle subunit FFH/SRP54 (srp54) [K03106; EC 3.6.5.4]
  ftsY (BPO_2035): fused signal recognition particle receptor [K03110]
  tatA (BPO_0748): preprotein translocase [K03116]
  tatB (BPO_0479): preprotein translocase [K03117]
  tatC (BPO_0006): twin arginine-targeting protein translocase TatC [K03118]
  lepB (BPO_0326): signal peptidase I [K03100; EC 3.4.21.89]
  lspA (BPO_1884): lipoprotein signal peptidase [K03101; EC 3.4.23.36]
